Protein homeostasis > proteolysis > serine-type peptidase activities > S8-class protease (subtilisin) families > protease (SBT2)
Olea europaea, MapMan bin assignment (PLAZA 5.0)

Identifier: 19.4.2.1.2
Parent bin: Protein homeostasis > proteolysis > serine-type peptidase activities > S8-class protease (subtilisin) families

Genes assigned to this bin (8):
Oeu015405.1 Oeu060329.1 Oeu049596.1 Oeu006850.1 Oeu062966.1 Oeu015406.1 Oeu028857.2 Oeu038691.1
